Biotin biosynthesis in Penicillium digitatum PHI26

Class: Cofactor biosynthesis. Proteins placed by automatic annotation (unreviewed entries).

Other members. Genes: PDIG_45010 (K9GFX1), PDIG_44940 (K9GGL5)
